Organism: Ostreococcus lucimarinus
Source: MapMan bin assignment (Mercator4 X4, Ensembl Plants 39)

Genes assigned to this bin (1):
- OSTLU_30353 (predicted protein)

MapMan bin: Photosynthesis > calvin cycle > fructose-1,6-bisphosphatase
Identifier: 1.2.6
Parent bin: Photosynthesis > calvin cycle
